One subsystem of Path2Models BMID000000141115, a genome-scale metabolic model of Brugia malayi: 27 reactions and 14 genes.
The model assigns no subsystems; reactions are grouped by the KEGG pathway of their KEGG reaction, so a group may be only a fragment of its pathway. Arrows are two-way because the pipeline did not curate directions.

1. L-Glutamate:ammonia ligase (ADP-forming), EC 6.3.1.2
   H(+) + L-glutamine zwitterion + ADP + phosphate ⇌ NH4(+) + ATP + L-glutamate  (intracellular)
   Genes: Bm13752 or Bma-glna-1
   KEGG R00253

2. L-glutamate:NAD+ oxidoreductase (deaminating), EC 1.4.1.2, 1.4.1.3, 1.4.1.4
   H2O + NAD(+) + L-glutamate ⇌ H(+) + NADH(2-) + NH4(+) + 2-oxoglutarate  (intracellular)
   Genes: Bma-gdh-1 or Bm6227
   KEGG R00243

3. L-Glutamate:NADP+ oxidoreductase (deaminating), EC 1.4.1.13, 1.4.1.2, 1.4.1.3, 1.4.1.4
   H2O + NADP(+) + L-glutamate ⇌ H(+) + NH4(+) + 2-oxoglutarate + NADPH  (intracellular)
   Genes: Bma-gdh-1 or Bm6227
   KEGG R00248

4. L-Proline,2-oxoglutarate:oxygen oxidoreductase (4-hydroxylating), EC 1.14.11.-, 1.14.11.2, 1.14.11.29
   CO(2) + succinate(2-) + trans-4-hydroxy-L-proline zwitterion ⇌ L-proline + 2-oxoglutarate + dioxygen  (intracellular)
   Genes: Bma-dpy-18.2
   KEGG R01252

5. L-erythro-4-hydroxyglutamate:2-oxoglutarate aminotransferase, EC 2.6.1.1, 2.6.1.23
   2-oxoglutarate + 4-hydroxy-L-glutamate(1-) ⇌ L-glutamate + D-4-hydroxy-2-oxoglutarate  (intracellular)
   Genes: Bma-got-1.2
   KEGG R05052

6. D-Aspartate:2-oxoglutarate aminotransferase, EC 2.6.1.21
   4-hydroxy-L-glutamate(1-) + oxaloacetate ⇌ D-4-hydroxy-2-oxoglutarate + D-aspartate(1-)  (intracellular)
   Genes: Bma-got-1.2
   KEGG R05053

7. L-Glutamine amidohydrolase, EC 1.4.1.13, 1.4.7.1, 3.5.1.2, 3.5.1.38, 4.3.3.6, 6.3.5.4, 6.3.5.5
   H2O + L-glutamine zwitterion ⇌ NH4(+) + L-glutamate  (intracellular)
   Genes: Bma-glna-1 or Bm13752
   KEGG R00256

8. (S)-1-pyrroline-5-carboxylate:NAD+ oxidoreductase, EC 1.5.1.-, 1.5.1.12
   2 H2O + (S)-1-pyrroline-5-carboxylate + NAD(+) ⇌ H(+) + NADH(2-) + L-glutamate  (intracellular)
   Genes: Bma-alh-6
   KEGG R00707

9. (S)-1-pyrroline-5-carboxylate:NADP+ oxidoreductase, EC 1.5.1.12
   2 H2O + (S)-1-pyrroline-5-carboxylate + NADP(+) ⇌ H(+) + NADPH + L-glutamate  (intracellular)
   Genes: Bma-alh-6
   KEGG R00708

10. L-Glutamate 5-semialdehyde:NAD+ oxidoreductase, EC 1.5.1.12
   H2O + L-glutamic 5-semialdehyde zwitterion + NAD(+) ⇌ 2 H(+) + NADH(2-) + L-glutamate  (intracellular)
   Genes: Bma-alh-6
   KEGG R00245

11. L-Proline:NAD+ 5-oxidoreductase, EC 1.5.1.2, 1.5.99.8
   H(+) + H(+) + NADH(2-) + (S)-1-pyrroline-5-carboxylate ⇌ L-proline + NAD(+)  (intracellular)
   Genes: Bm4441 or Bm1845
   KEGG R01248

12. trans-4-Hydroxy-L-proline:NAD+ 5-oxidoreductase, EC 1.5.1.12, 1.5.1.2
   H(+) + H(+) + NADH(2-) + 1-pyrroline-3-hydroxy-5-carboxylate ⇌ NAD(+) + trans-4-hydroxy-L-proline zwitterion  (intracellular)
   Genes: Bm4441
   KEGG R03291

13. trans-4-Hydroxy-L-proline:NADP+ 5-oxidoreductase, EC 1.5.1.12, 1.5.1.2
   H(+) + H(+) + NADPH + 1-pyrroline-3-hydroxy-5-carboxylate ⇌ NADP(+) + trans-4-hydroxy-L-proline zwitterion  (intracellular)
   Genes: Bm4441
   KEGG R03293

14. trans-4-Hydroxy-L-proline:(acceptor) oxidoreductase, EC 1.5.-.-, 1.5.1.12, 1.5.99.8
   H(+) + FADH2 + 1-pyrroline-3-hydroxy-5-carboxylate ⇌ trans-4-hydroxy-L-proline zwitterion + FAD  (intracellular)
   Genes: Bm4441
   KEGG R03295

15. L-Proline:NADP+ 5-oxidoreductase, EC 1.5.1.2
   2 H(+) + (S)-1-pyrroline-5-carboxylate + NADPH ⇌ L-proline + NADP(+)  (intracellular)
   Genes: Bm4441 or Bm1845
   KEGG R01251

16. L-1-Pyrroline-3-hydroxy-5-carboxylate:NADP+ oxidoreductase, EC 1.5.1.12
   2 H2O + NADP(+) + 1-pyrroline-3-hydroxy-5-carboxylate ⇌ H(+) + 4-hydroxy-L-glutamate(1-) + NADPH  (intracellular)
   Genes: Bma-alh-6
   KEGG R04445

17. L-1-Pyrroline-3-hydroxy-5-carboxylate:NAD+ oxidoreductase, EC 1.5.1.-, 1.5.1.12
   2 H2O + NAD(+) + 1-pyrroline-3-hydroxy-5-carboxylate ⇌ H(+) + NADH(2-) + 4-hydroxy-L-glutamate(1-)  (intracellular)
   Genes: Bma-alh-6
   KEGG R04444

18. L-erythro-4-Hydroxyglutamate:NAD+ oxidoreductase, EC 1.5.1.12, 1.5.99.8
   H2O + L-4-hydroxyglutamate semialdehyde + NAD(+) ⇌ 2 H(+) + NADH(2-) + 4-hydroxy-L-glutamate(1-)  (intracellular)
   Genes: Bma-alh-6 or Bm1845
   KEGG R05051

19. 4-aminobutanal:NAD+ 1-oxidoreductase, EC 1.2.1.-, 1.2.1.19, 1.2.1.3
   H2O + 4-ammoniobutanal + NAD(+) ⇌ 2 H(+) + NADH(2-) + 4-aminobutanoate  (intracellular)
   Genes: Bm5599
   KEGG R02549

20. 4-Aminobutyraldehyde:NAD+ oxidoreductase, EC 1.2.1.3
   H2O + 4-ammoniobutanal + NADP(+) ⇌ 2 H(+) + 4-aminobutanoate + NADPH  (intracellular)
   Genes: Bm5599
   KEGG R01986

21. N4-Acetylaminobutanal:NAD+ oxidoreductase, EC 1.2.1.3
   2 H(+) + NADH(2-) + 4-acetamidobutanoate ⇌ 4-acetamidobutanal + H2O + NAD(+)  (intracellular)
   Genes: Bm5599
   KEGG R05050

22. L-proline:(acceptor) oxidoreductase, EC 1.5.99.8
   H(+) + AH2 + (S)-1-pyrroline-5-carboxylate ⇌ L-proline + an oxidized electron acceptor  (intracellular)
   Genes: Bm1845 or Bm4441
   KEGG R01253

23. S-adenosyl-L-methionine carboxy-lyase [(5-deoxy-5-adenosyl)(3-aminopropyl)methylsulfonium-forming], EC 4.1.1.50
   H(+) + S-adenosyl-L-methionine ⇌ CO(2) + S-adenosylmethioninaminium  (intracellular)
   Genes: Bma-smd-1
   KEGG R00178

24. S-adenosylmethioninamine:putrescine 3-aminopropyltransferase, EC 2.5.1.16
   H(+) + spermidine(3+) + 5'-S-methyl-5'-thioadenosine ⇌ putrescine + S-adenosylmethioninaminium  (intracellular)
   Genes: Bma-spds-1
   KEGG R01920

25. S-adenosylmethioninamine:spermidine 3-aminopropyltransferase, EC 2.5.1.16, 2.5.1.22
   H(+) + 5'-S-methyl-5'-thioadenosine + spermine(4+) ⇌ spermidine(3+) + S-adenosylmethioninaminium  (intracellular)
   Genes: Bma-spds-1
   KEGG R02869

26. L-ornithine carboxy-lyase (putrescine-forming), EC 4.1.1.17
   H(+) + L-ornithinium(1+) ⇌ putrescine + CO(2)  (intracellular)
   Genes: Bm4998
   KEGG R00670

27. ATP:creatine N-phosphotransferase, EC 2.7.3.2
   H(+) + ADP + N-phosphocreatinate(2-) ⇌ ATP + creatine zwitterion  (intracellular)
   Genes: Bm4166
   KEGG R01881

Subsystem: Arginine and proline metabolism